RNA biosynthesis > RNA polymerase II-dependent transcription > transcription co-activation > MEDIATOR complex > tail module > component MED15
Manihot esculenta, MapMan bin assignment (MapMan store resource 540)

Identifier: 15.3.4.4.3.5
Parent bin: RNA biosynthesis > RNA polymerase II-dependent transcription > transcription co-activation > MEDIATOR complex > tail module

Genes assigned to this bin (2):
- LOC110613859 (mediator of RNA polymerase II transcription subunit 15a)
- LOC110625485 (mediator of RNA polymerase II transcription subunit 15a)
